Organism: Malaciobacter mytili LMG 24559, genome GCF_003346775.1 (Campylobacterota); 8 of 11 orthologous groups of one pathway present.

- ThiC, 4-amino-2-methyl-5-hydroxymethylpyrimidine (HMP) synthase ThiC (COG0422; EC 4.1.99.17): AMYT_RS00810 (WP_114840680.1, 449 aa)
- ThiD, Hydroxymethylpyrimidine/phosphomethylpyrimidine kinase (COG0351; EC 2.7.1.49;EC 2.7.4.7): AMYT_RS10540 (WP_114842489.1, 256 aa)
- ThiS, Sulfur carrier protein ThiS (COG2104): AMYT_RS12075 (WP_114842774.1, 66 aa)
- ThiE, Thiamine monophosphate synthase (COG0352; EC 2.5.1.3): AMYT_RS01895 (WP_114840876.1, 185 aa), AMYT_RS02790 (WP_114841049.1, 201 aa)
- ThiI, Adenylyl- and sulfurtransferase ThiI (COG0301; EC 2.8.1.4): AMYT_RS08055 (WP_114842037.1, 488 aa)
- ThiG, Thiazole synthase ThiGH, ThiG subunit (COG2022; EC 2.8.1.10): AMYT_RS01290 (WP_114840770.1, 259 aa)
- ThiH, 2-iminoacetate synthase ThiH (COG1060; EC 4.1.99.19): AMYT_RS07325 (WP_114841896.1, 355 aa), AMYT_RS12130 (WP_114842785.1, 353 aa)
- ThiL, Thiamine monophosphate kinase (COG0611; EC 2.7.4.16): AMYT_RS04735 (WP_114841405.1, 274 aa)
Not found in this genome: ThiM (COG2145), ThiN (COG1564), ThiR (COG1992)

Pathway or system: Thiamine biosynthesis.
